Integrin signaling - Pieris brassicae (large cabbage white)
KEGG pathway pbx04518
Organism: Pieris brassicae (large cabbage white) (Eukaryotes > Animals > Insects > Lepidoptera)
Genes are placed on KEGG's reference pathway by orthology. The organism may not use every step.

Interactions and regulation (reference wiring, genes placed by orthology):
  Key: -> activation, -| inhibition, => induced expression, =| repressed expression, --- binding, -+- dissociation, ..> indirect effect, -/- lost interaction, ... state change.
  LanA/LanB1/LanB2 -> mys
  CPR146 group (CPR146, Col4a1, vkg, 123712454 [COL2A]) -> mys
  LanA/LanB1/LanB2 -> mys
  CPR146 group -> mys
  LanA/LanB1/LanB2 -> mys
  Tsp -> mys
  LanA/LanB1/LanB2 -> mys
  Tsp -> mys
  CPR146 group -> mys
  CPR146 group -> mys
  LanA/LanB1/LanB2 -> the complex of mys + mew
  Tsp -> mys
  Col4a1 group (CPR146, Col4a1, vkg, Tsp, LanA, LanB1, LanB2, 123712454 [COL2A]) -> the complex of mys + mew
  the complex of mys + mew -> cher/jbug; rhea; Vinc; Pax; Actn; 123716166 [FERMT2]; the complex of parvin + stck + Ilk; Src64B
  Pax -> A1/123715420 [ACTB_G1]/123715440 [ACTB_G1]
  Vinc -> A1/123715420 [ACTB_G1]/123715440 [ACTB_G1]
  rhea -> A1/123715420 [ACTB_G1]/123715440 [ACTB_G1]
  cher/jbug -> A1/123715420 [ACTB_G1]/123715440 [ACTB_G1]
  the complex of parvin + stck + Ilk -> A1/123715420 [ACTB_G1]/123715440 [ACTB_G1]
  Actn -> A1/123715420 [ACTB_G1]/123715440 [ACTB_G1]
  Src64B -> Pi3K21B/Pi3K92E
  Pi3K21B/Pi3K92E -> Akt (indirect effect)
  Akt -> TOR1/mTor (phosphorylation)
  Ilk -| sgg (phosphorylation)
  Ilk -> Akt (phosphorylation)
  sgg -| arm (phosphorylation)
  arm -> cycD/123715496 [CCND3] (indirect effect)
  Mtl/RhoL/123708194 [RAC1] -> A1/123715420 [ACTB_G1]/123715440 [ACTB_G1] (indirect effect)
  Cdc42 -> A1/123715420 [ACTB_G1]/123715440 [ACTB_G1] (indirect effect)
  Egfr --- dock
  dock --- stck

Genes:
  123712454: fibril-forming collagen alpha chain-like isoform X1 [K19719]
  CPR146 (123707332): collagen alpha-5(IV) chain-like isoform X1 [K06237]
  Col4a1 (123712633): collagen alpha-1(IV) chain [K06237]
  vkg (123712634): collagen alpha-5(IV) chain [K06237]
  LanA (123718871): laminin subunit alpha [K06240]
  LanB1 (123714872): laminin subunit beta-1 [K05636]
  LanB2 (123718466): laminin subunit gamma-1 [K05635]
  mys (123710723): integrin beta-PS [K05719]
  Tsp (123712796): cartilage oligomeric matrix protein [K04659]
  mew (123709576): integrin alpha-PS1 isoform X1 [K06583]
  cher (123715016): filamin-A isoform X1 [K04437]
  jbug (123717678): filamin-B isoform X1 [K04437]
  rhea (123718408): talin-1 [K06271]
  Pax (123709137): paxillin isoform X1 [K05760]
  Vinc (123715731): vinculin isoform X1 [K05700]
  Actn (123715681): alpha-actinin, sarcomeric isoform X1 [K05699]
  123716166: unc-112-related protein-like isoform X1 [K17083]
  parvin (123718895): beta-parvin [K06275]
  Ilk (123710029): integrin-linked protein kinase [K06272; EC 2.7.11.1]
  stck (123708666): LIM and senescent cell antigen-like-containing domain protein 1 isoform X1 [K23354]
  A1 (123711259): actin, muscle [K05692]
  123715420: actin, cytoplasmic A3a [K05692]
  123715440: actin-5C [K05692]
  123708194: ras-related protein Rac1 [K04392]
  Mtl (123708647): ras-related C3 botulinum toxin substrate 1 [K04392]
  RhoL (123717683): ras-like GTP-binding protein RhoL [K04392]
  Cdc42 (123718582): cdc42 homolog [K04393]
  sgg (123706937): glycogen synthase kinase-3 beta-like isoform X1 [K03083; EC 2.7.11.26]
  arm (123710667): armadillo segment polarity protein isoform X1 [K02105]
  cycD (123715232): G1/S-specific cyclin-D2-like [K10151]
  123715496: G1/S-specific cyclin-D3 [K10152]
  Akt (123714487): RAC serine/threonine-protein kinase [K04456; EC 2.7.11.1]
  TOR1 (123712825): serine/threonine-protein kinase mTOR-like [K07203; EC 2.7.11.1]
  mTor (123713832): serine/threonine-protein kinase mTOR [K07203; EC 2.7.11.1]
  Src64B (123710146): tyrosine-protein kinase Src64B isoform X1 [K05704; EC 2.7.10.2]
  Pi3K92E (123708079): phosphatidylinositol 4,5-bisphosphate 3-kinase catalytic subunit delta isoform [K00922; EC 2.7.1.153]
  Pi3K21B (123717367): phosphatidylinositol 3-kinase regulatory subunit gamma [K02649]
  Egfr (123718398): epidermal growth factor receptor isoform X1 [K04361; EC 2.7.10.1]
  dock (123706957): cytoplasmic protein NCK1 [K19862]
